Mureine biosynthesis in Pacificitalea manganoxidans DY25

Genome GCF_002504165.1 (Alphaproteobacteria); 11 of 11 orthologous groups present.

- MurA, UDP-N-acetylglucosamine enolpyruvyl transferase (COG0766; EC 2.5.1.7): CBW24_RS05620 (WP_097372937.1, 424 aa)
  phosphoenolpyruvate + UDP-N-acetyl-alpha-D-glucosamine = UDP-N-acetyl-3-O-(1-carboxyvinyl)-alpha-D-glucosamine + phosphate
- MurB, UDP-N-acetylmuramate dehydrogenase (COG0812; 1.3.1.98): CBW24_RS12045 (WP_097373737.1, 317 aa)
  UDP-N-acetyl-alpha-D-muramate + NADP(+) = UDP-N-acetyl-3-O-(1-carboxyvinyl)-alpha-D-glucosamine + NADPH + H(+)
- MurC, UDP-N-acetylmuramate-alanine ligase (COG0773; EC 6.3.2.8): CBW24_RS12055 (WP_097373739.1, 473 aa)
  UDP-N-acetyl-alpha-D-muramate + L-alanine + ATP = UDP-N-acetyl-alpha-D-muramoyl-L-alanine + ADP + phosphate + H(+)
- MurD, UDP-N-acetylmuramoylalanine-D-glutamate ligase (COG0771; EC 6.3.2.9): CBW24_RS12075 (WP_097373742.1, 467 aa)
  UDP-N-acetyl-alpha-D-muramoyl-L-alanine + D-glutamate + ATP = UDP-N-acetyl-alpha-D-muramoyl-L-alanyl-D-glutamate + ADP + phosphate + H(+)
- MurE, UDP-N-acetylmuramyl tripeptide synthase (COG0769; EC 6.3.2.13): CBW24_RS12095 (WP_088664773.1, 496 aa)
  UDP-N-acetyl-alpha-D-muramoyl-L-alanyl-D-glutamate + meso-2,6-diaminopimelate + ATP = UDP-N-acetyl-alpha-D-muramoyl-L-alanyl-gamma-D-glutamyl-meso-2,6-diaminopimelate + ADP + phosphate + H(+)
- MurF, UDP-N-acetylmuramyl pentapeptide synthase (COG0770; EC 6.3.2.10): CBW24_RS12090 (WP_097373745.1, 477 aa)
  UDP-N-acetyl-alpha-D-muramoyl-L-alanyl-gamma-D-glutamyl-L-lysine + D-alanyl-D-alanine + ATP = UDP-N-acetyl-alpha-D-muramoyl-L-alanyl-gamma-D-glutamyl-L-lysyl-D-alanyl-D-alanine + ADP + phosphate + H(+)
- Rfe, UDP-N-acetylmuramyl pentapeptide phosphotransferase/UDP-N-acetylglucosamine-1-phosphate transferase (COG0472; EC 2.7.8.13): CBW24_RS12085 (WP_097373744.1, 361 aa)
  UDP-N-acetyl-alpha-D-muramoyl-L-alanyl-gamma-D-glutamyl-L-lysyl-D-alanyl-D-alanine + di-trans,octa-cis-undecaprenyl phosphate = Mur2Ac(oyl-L-Ala-gamma-D-Glu-L-Lys-D-Ala-D-Ala)-di-trans,octa-cis-undecaprenyl diphosphate + UMP
- MurG, UDP-N-acetylglucosamine:LPS N-acetylglucosamine transferase (COG0707; EC 2.4.1.227): CBW24_RS12060 (WP_097373740.1, 379 aa)
  Mur2Ac(oyl-L-Ala-gamma-D-Glu-L-Lys-D-Ala-D-Ala)-di-trans,octa-cis-undecaprenyl diphosphate + UDP-N-acetyl-alpha-D-glucosamine = beta-D-GlcNAc-(1->4)-Mur2Ac(oyl-L-Ala-gamma-D-Glu-L-Lys-D-Ala-D-Ala)-di-trans,octa-cis-undecaprenyl diphosphate + UDP + H(+)
- MurI, Glutamate racemase (COG0796; EC 5.1.1.3): CBW24_RS09620 (WP_088661832.1, 270 aa)
  L-glutamate = D-glutamate
- DdlA, D-alanine-D-alanine ligase (COG1181; EC 6.3.2.4): CBW24_RS12040 (WP_198405181.1, 304 aa), CBW24_RS14655 (WP_097374005.1, 329 aa)
  2 D-alanine + ATP = D-alanyl-D-alanine + ADP + phosphate + H(+)
- Alr, Alanine racemase (COG0787; EC 5.1.1.1): CBW24_RS07395 (WP_097373170.1, 350 aa)
  L-alanine = D-alanine
